Amino sugar and nucleotide sugar metabolism - Pseudoxanthomonas winnipegensis
KEGG pathway pwi00520
Organism: Pseudoxanthomonas winnipegensis (Prokaryotes > Bacteria > other Gammaproteobacteria > Pseudoxanthomonas)
Projected from a reference pathway through KEGG orthologs, so not all of it need apply to this organism.
Class: Metabolism > Carbohydrate metabolism

[UDP-MurNAc biosynthesis, Fru-6P => UDP-MurNAc (module M00995, complete in this genome)]
1) D-Fructose 6-phosphate => D-Glucosamine 6-phosphate. L-Glutamine + D-Fructose 6-phosphate <=> L-Glutamate + D-Glucosamine 6-phosphate (R00768, EC 2.6.1.16). Catalysed by glutamine---fructose-6-phosphate transaminase (isomerizing): glmS (MWN52_02650), MWN52_17460.
2) D-Glucosamine 6-phosphate <=> alpha-D-Glucosamine 1-phosphate. alpha-D-Glucosamine 1-phosphate <=> D-Glucosamine 6-phosphate (R02060, EC 5.4.2.10). Catalysed by phosphoglucosamine mutase: glmM (MWN52_07965).
3) alpha-D-Glucosamine 1-phosphate => N-Acetyl-alpha-D-glucosamine 1-phosphate. Acetyl-CoA + alpha-D-Glucosamine 1-phosphate <=> CoA + N-Acetyl-alpha-D-glucosamine 1-phosphate (R05332, EC 2.3.1.157). Catalysed by bifunctional UDP-N-acetylglucosamine pyrophosphorylase / glucosamine-1-phosphate N-acetyltransferase: glmU (MWN52_02540).
4) N-Acetyl-alpha-D-glucosamine 1-phosphate => UDP-N-acetyl-alpha-D-glucosamine. UTP + N-Acetyl-alpha-D-glucosamine 1-phosphate <=> Diphosphate + UDP-N-acetyl-alpha-D-glucosamine (R00416, EC 2.7.7.23). Catalysed by bifunctional UDP-N-acetylglucosamine pyrophosphorylase / glucosamine-1-phosphate N-acetyltransferase: glmU.
5) UDP-N-acetyl-alpha-D-glucosamine => UDP-N-acetyl-3-(1-carboxyvinyl)-D-glucosamine. Phosphoenolpyruvate + UDP-N-acetyl-alpha-D-glucosamine <=> UDP-N-acetyl-3-(1-carboxyvinyl)-D-glucosamine + Orthophosphate (R00660, EC 2.5.1.7). Catalysed by UDP-N-acetylglucosamine 1-carboxyvinyltransferase: murA (MWN52_12755).
6) UDP-N-acetyl-3-(1-carboxyvinyl)-D-glucosamine => UDP-N-acetylmuramate. UDP-N-acetylmuramate + NAD+ <=> UDP-N-acetyl-3-(1-carboxyvinyl)-D-glucosamine + NADH + H+ (R03191, EC 1.3.1.98). Catalysed by UDP-N-acetylmuramate dehydrogenase: murB (MWN52_06675). Alternatively: UDP-N-acetylmuramate + NADP+ <=> UDP-N-acetyl-3-(1-carboxyvinyl)-D-glucosamine + NADPH + H+ (R03192, EC 1.3.1.98). Catalysed by UDP-N-acetylmuramate dehydrogenase: murB.

[UDP-MurNAc biosynthesis, anhMurNAc => UDP-MurNAc (module M00996, complete in this genome)]
1) 1,6-Anhydro-N-acetyl-beta-muramate => N-Acetylmuramic acid 6-phosphate. ATP + 1,6-Anhydro-N-acetyl-beta-muramate + H2O <=> ADP + N-Acetylmuramic acid 6-phosphate (R12755, EC 2.7.1.170). Catalysed by anhydro-N-acetylmuramic acid kinase: MWN52_17075.
2) N-Acetylmuramic acid 6-phosphate => N-Acetylmuramate. N-Acetylmuramic acid 6-phosphate + H2O <=> N-Acetylmuramate + Orthophosphate (R11785, EC 3.1.3.105). Catalysed by N-acetyl-D-muramate 6-phosphate phosphatase: MWN52_10615.
3) N-Acetylmuramate => N-Acetylmuramic acid alpha-1-phosphate. N-Acetylmuramate + ATP <=> N-Acetylmuramic acid alpha-1-phosphate + ADP (R11024, EC 2.7.1.221). Catalysed by N-acetylmuramate 1-kinase: MWN52_12705.
4) N-Acetylmuramic acid alpha-1-phosphate => UDP-N-acetylmuramate. N-Acetylmuramic acid alpha-1-phosphate + UTP <=> UDP-N-acetylmuramate + Diphosphate (R11025, EC 2.7.7.99). Catalysed by N-acetyl-alpha-D-muramate 1-phosphate uridylyltransferase: MWN52_12710.

[UDP-Glc biosynthesis, Glc => UDP-Glc (module M00549, complete in this genome)]
1) alpha-D-Glucose => alpha-D-Glucose 6-phosphate. ATP + alpha-D-Glucose <=> ADP + alpha-D-Glucose 6-phosphate (R01786, EC 2.7.1.2). Catalysed by glucokinase: glk (MWN52_11385), MWN52_12070, MWN52_17480, MWN52_01725.
2) alpha-D-Glucose 6-phosphate <=> D-Glucose 1-phosphate. D-Glucose 1-phosphate <=> alpha-D-Glucose 6-phosphate (R00959, EC 5.4.2.2). Catalysed by phosphomannomutase / phosphoglucomutase: MWN52_02885, MWN52_17105.
3) D-Glucose 1-phosphate <=> UDP-glucose. UTP + D-Glucose 1-phosphate <=> Diphosphate + UDP-glucose (R00289, EC 2.7.7.9). Catalysed by UTP--glucose-1-phosphate uridylyltransferase: galU (MWN52_09140).

[GDP-Man biosynthesis, Fru-6P => GDP-Man (module M01000, complete in this genome)]
1) D-Fructose 6-phosphate <=> D-Mannose 6-phosphate. D-Mannose 6-phosphate <=> D-Fructose 6-phosphate (R00772, EC 5.3.1.8). Catalysed by mannose-1-phosphate guanylyltransferase / mannose-6-phosphate isomerase: MWN52_12700.
2) D-Mannose 6-phosphate <=> D-Mannose 1-phosphate (R01818, EC 5.4.2.8). Catalysed by phosphomannomutase / phosphoglucomutase: MWN52_02885, MWN52_17105.
3) D-Mannose 1-phosphate <=> GDP-mannose. GTP + D-Mannose 1-phosphate <=> Diphosphate + GDP-mannose (R00885, EC 2.7.7.13). Catalysed by mannose-1-phosphate guanylyltransferase / mannose-6-phosphate isomerase: MWN52_12700.

[UDP-GlcA/GalA biosynthesis, UDP-Glc => UDP-GlcA => UDP-GalA (module M00999, complete in this genome)]
1) UDP-glucose => UDP-glucuronate. UDP-glucose + H2O + 2 NAD+ <=> UDP-glucuronate + 2 NADH + 2 H+ (R00286, EC 1.1.1.22). Catalysed by UDPglucose 6-dehydrogenase: MWN52_02880.
2) UDP-glucuronate <=> UDP-D-galacturonate (R01385, EC 5.1.3.6). Catalysed by UDP-glucuronate 4-epimerase: MWN52_07655.

[Further reactions]
- N-Acetyl-D-glucosamine => N-Acetyl-D-glucosamine 6-phosphate. ATP + N-Acetyl-D-glucosamine <=> ADP + N-Acetyl-D-glucosamine 6-phosphate (R01201, EC 2.7.1.59). Catalysed by N-acetylglucosamine kinase: MWN52_01480.
- UDP-glucose <=> UDP-alpha-D-galactose (R00291, EC 5.1.3.2). Catalysed by UDP-glucose 4-epimerase: galE (MWN52_01300).
- Chitin => N-Acetyl-D-glucosamine. Chitin + H2O <=> N-Acetyl-D-glucosamine + Chitin (R01206, EC 3.2.1.14). Catalysed by chitinase: MWN52_08785, MWN52_18995.
- N-Acetyl-D-glucosamine 6-phosphate => D-Glucosamine 6-phosphate. N-Acetyl-D-glucosamine 6-phosphate + H2O <=> D-Glucosamine 6-phosphate + Acetate (R02059, EC 3.5.1.25). Catalysed by N-acetylglucosamine-6-phosphate deacetylase: nagA (MWN52_17455).
- N-Acetyl-D-glucosamine => N-Acetyl-alpha-D-glucosamine 1-phosphate. N-Acetyl-D-glucosamine + ATP <=> N-Acetyl-alpha-D-glucosamine 1-phosphate + ADP (R08968, EC 2.7.1.162, 2.7.1.-). Catalysed by N-acetylmuramate 1-kinase: MWN52_12705.
- D-Glucosaminide => D-Glucosamine. D-Glucosamine + D-Glucosaminide <=> D-Glucosaminide + H2O (R01966, EC 3.2.1.165). Catalysed by exo-1,4-beta-D-glucosaminidase: MWN52_01745.
- Chitin => Chitobiose. Chitin + H2O <=> Chitobiose + Chitin (R02334, EC 3.2.1.14). Catalysed by chitinase: MWN52_08785, MWN52_18995.
- Chitobiose => N-Acetyl-D-glucosamine. Chitobiose + H2O <=> 2 N-Acetyl-D-glucosamine (R00022, EC 3.2.1.52). Catalysed by beta-N-acetylhexosaminidase: nagZ (MWN52_06555); hexosaminidase: MWN52_17490, MWN52_01730.
- alpha-D-Glucose 6-phosphate <=> beta-D-Fructose 6-phosphate (R02740, EC 5.3.1.9). Catalysed by glucose-6-phosphate isomerase: pgi (MWN52_07730).
- alpha-D-Glucose 6-phosphate <=> D-Fructose 6-phosphate (R13199, EC 5.3.1.9). Catalysed by glucose-6-phosphate isomerase: pgi.
- D-Glucose 1-phosphate <=> CDP-glucose. CTP + D-Glucose 1-phosphate <=> Diphosphate + CDP-glucose (R00956, EC 2.7.7.33). Catalysed by glucose-1-phosphate cytidylyltransferase: rfbF (MWN52_18705).
- D-Mannose => D-Mannose 6-phosphate. Protein N(pi)-phospho-L-histidine + D-Mannose <=> Protein histidine + D-Mannose 6-phosphate (R02630, EC 2.7.1.191). Catalysed by mannose PTS system EIIA component: MWN52_12810.
- D-Fructose => D-Fructose 6-phosphate. ATP + D-Fructose <=> ADP + D-Fructose 6-phosphate (R00760, EC 2.7.1.4). Catalysed by fructokinase: MWN52_10350, MWN52_18940.

[Other genes on the map]
- MWN52_07660: nucleotide sugar dehydrogenase [K02474; EC 1.1.1.136, 1.1.1.-]
- MWN52_17725: DegT/DnrJ/EryC1/StrS family aminotransferase [K13010; EC 2.6.1.102]

[Compounds on the reference map, across all species]
UDP-glucose; D-Glucose; UDP-N-acetyl-alpha-D-glucosamine; UDP-alpha-D-galactose; D-Fructose 6-phosphate; D-Fructose; GDP-mannose; D-Glucose 1-phosphate; CMP-N-acetylneuraminate; N-Acetyl-D-glucosamine; D-Mannose; UDP-glucuronate; D-Xylose; UDP-D-xylose; D-Glucuronate; UDP-N-acetyl-D-galactosamine; D-Arabinose; L-Arabinose; alpha-D-Glucose; N-Acetylneuraminate; D-Mannose 6-phosphate; GDP-L-fucose; D-Glucosamine; D-Galacturonate; D-Glucosamine 6-phosphate; N-Acetyl-D-glucosamine 6-phosphate; GDP-glucose; alpha-D-Galactose 1-phosphate; Chitin; ADP-glucose; CDP-glucose; UDP-D-galacturonate; D-Mannose 1-phosphate; N-Acetyl-D-mannosamine; alpha-D-Glucose 6-phosphate; Pectin; Chitosan; UDP-L-arabinose; GDP-D-mannuronate; alpha-D-Galactose; Ferricytochrome b5; Ferrocytochrome b5; L-Fucose; UDP-N-acetylmuramate; N-Acetyl-D-galactosamine; UDP-N-acetyl-D-mannosamine; CDP-4-dehydro-6-deoxy-D-glucose; GDP-4-dehydro-6-deoxy-D-mannose; UDP-apiose; Chitobiose; CDP-abequose; UDP-L-rhamnose; GDP-L-galactose; 1,4-beta-D-Xylan; Arabinan; N-Acetylmuramate; GDP-6-deoxy-D-talose; L-Fucose 1-phosphate; GDP-6-deoxy-D-mannose; N-Glycoloyl-neuraminate; CDP-3,6-dideoxy-D-glucose; CDP-3,6-dideoxy-D-mannose; CMP-N-glycoloylneuraminate; UDP-alpha-D-galactofuranose; beta-L-Arabinose 1-phosphate; 1-Phospho-alpha-D-galacturonate; UDP-4-dehydro-6-deoxy-D-glucose; N-Acetyl-D-mannosamine 6-phosphate; CDP-4-dehydro-3,6-dideoxy-D-glucose; N-Acetyl-alpha-D-glucosamine 1-phosphate; UDP-N-acetyl-2-amino-2-deoxy-D-glucuronate; UDP-2-acetamido-4-dehydro-2,6-dideoxyglucose; UDP-2-acetamido-4-amino-2,4,6-trideoxy-alpha-D-glucose; UDP-N-acetyl-3-(1-carboxyvinyl)-D-glucosamine; D-Glucuronate 1-phosphate; D-Glucosaminide; alpha-D-Glucosamine 1-phosphate; UDP-N-acetyl-D-mannosaminouronate; N-Acetylneuraminate 9-phosphate; D-Galactosamine 6-phosphate; UDP-6-sulfoquinovose; UDP-N-acetyl-D-galactosaminuronic acid; GDP-L-gulose; UDP-L-Ara4N; UDP-L-Ara4FN; UDP-L-Ara4O; Undecaprenyl phosphate alpha-L-Ara4FN; Undecaprenyl phosphate alpha-L-Ara4N; alpha-D-Arabinopyranose 1-phosphate; N-Acetylmuramic acid 6-phosphate; GDP-D-arabinopyranose; CDP-4-dehydro-3,6-dideoxy-D-glucose epimer; CDP-ascarylose; UDP-4-keto-rhamnose; N-Acetyl-alpha-D-galactosamine 1-phosphate; UDP-L-arabinofuranose; UDP-2,3-diacetamido-2,3-dideoxy-alpha-D-glucuronate; UDP-2,3-diacetamido-2,3-dideoxy-alpha-D-mannuronate; 1,6-Anhydro-N-acetyl-beta-muramate; UDP-2-acetamido-2,6-dideoxy-beta-L-arabino-hexos-4-ulose; UDP-4-amino-4,6-dideoxy-N-acetyl-beta-L-altrosamine; UDP-2,4-bis(acetamido)-2,4,6-trideoxy-beta-L-altropyranose; 2,4-Bis(acetamido)-2,4,6-trideoxy-beta-L-altropyranose; Pseudaminic acid; CMP-pseudaminic acid; UDP-N,N'-diacetylbacillosamine; UDP-2-acetamido-3-amino-2,3-dideoxy-alpha-D-glucuronate; UDP-2-acetamido-2-deoxy-alpha-D-ribo-hex-3-uluronate; N,N'-Diacetyllegionaminate; CMP-N,N'-diacetyllegionaminate; 2,4-Diacetamido-2,4,6-trideoxy-D-mannopyranose; GDP-4-amino-4,6-dideoxy-alpha-D-mannose; GDP-4-acetamido-4,6-dideoxy-alpha-D-mannose; 3-Deoxy-D-glycero-D-galacto-non-2-ulopyranosonate; N-Acetylmuramic acid alpha-1-phosphate; 3-Deoxy-D-glycero-D-galacto-non-2-ulopyranosonate 9-phosphate; CMP-3-deoxy-D-glycero-D-galacto-non-2-ulopyranosonate; alpha-D-Galactosamine 1-phosphate

[Modules complete in this genome]
- UDP-Glc biosynthesis, Glc => UDP-Glc (M00549)
- UDP-GlcNAc biosynthesis, prokaryotes, Fru-6P => UDP-GlcNAc (M00909)
- UDP-MurNAc biosynthesis, Fru-6P => UDP-MurNAc (M00995)
- UDP-GlcA/GalA biosynthesis, UDP-Glc => UDP-GlcA => UDP-GalA (M00999)
- UDP-MurNAc biosynthesis, anhMurNAc => UDP-MurNAc (M00996)
- GDP-Man biosynthesis, Fru-6P => GDP-Man (M01000)

[Related pathways]
- Glycolysis / Gluconeogenesis; Pentose and glucuronate interconversions; Fructose and mannose metabolism; Galactose metabolism; Ascorbate and aldarate metabolism; Starch and sucrose metabolism; Polyketide sugar unit biosynthesis; Acarbose and validamycin biosynthesis; Lipopolysaccharide biosynthesis; Peptidoglycan biosynthesis
